# Riboflavin metabolism - Stutzerimonas degradans
KEGG pathway sdeg00740
Organism: Stutzerimonas degradans (Prokaryotes > Bacteria > other Gammaproteobacteria > Stutzerimonas)
Derived from the reference map by orthology, which does not show that the pathway is active here.
Class: Metabolism > Metabolism of cofactors and vitamins

[Riboflavin biosynthesis, plants and bacteria, GTP => riboflavin/FMN/FAD (module M00125, complete in this genome)]
Step 1: GTP => 2,5-Diamino-6-(5-phospho-D-ribosylamino)pyrimidin-4(3H)-one. GTP + 4 H2O <=> Formate + 2,5-Diamino-6-(5-phospho-D-ribosylamino)pyrimidin-4(3H)-one + 2 Orthophosphate (R00425, EC 3.5.4.25). Catalysed by GTP cyclohydrolase II: ribA (GOM96_13470); 3,4-dihydroxy 2-butanone 4-phosphate synthase / GTP cyclohydrolase II: GOM96_13440.
Step 2: 2,5-Diamino-6-(5-phospho-D-ribosylamino)pyrimidin-4(3H)-one => 5-Amino-6-(5'-phosphoribosylamino)uracil. 2,5-Diamino-6-(5-phospho-D-ribosylamino)pyrimidin-4(3H)-one + H2O <=> 5-Amino-6-(5'-phosphoribosylamino)uracil + Ammonia (R03459, EC 3.5.4.26). Catalysed by diaminohydroxyphosphoribosylaminopyrimidine deaminase / 5-amino-6-(5-phosphoribosylamino)uracil reductase: ribD (GOM96_13430).
Step 3: 5-Amino-6-(5'-phosphoribosylamino)uracil => 5-Amino-6-(5'-phospho-D-ribitylamino)uracil. 5-Amino-6-(5'-phospho-D-ribitylamino)uracil + NADP+ <=> 5-Amino-6-(5'-phosphoribosylamino)uracil + NADPH + H+ (R03458, EC 1.1.1.193). Catalysed by diaminohydroxyphosphoribosylaminopyrimidine deaminase / 5-amino-6-(5-phosphoribosylamino)uracil reductase: ribD.
Step 4: 5-Amino-6-(5'-phospho-D-ribitylamino)uracil => 5-Amino-6-(1-D-ribitylamino)uracil. 5-Amino-6-(5'-phospho-D-ribitylamino)uracil + H2O <=> 5-Amino-6-(1-D-ribitylamino)uracil + Orthophosphate (R07280, EC 3.1.3.104). Catalysed by FMN hydrolase / 5-amino-6-(5-phospho-D-ribitylamino)uracil phosphatase: GOM96_12470.
Step 5: New starting compound: D-Ribulose 5-phosphate => L-3,4-Dihydroxybutan-2-one 4-phosphate. D-Ribulose 5-phosphate <=> L-3,4-Dihydroxybutan-2-one 4-phosphate + Formate (R07281, EC 4.1.99.12). Catalysed by 3,4-dihydroxy 2-butanone 4-phosphate synthase / GTP cyclohydrolase II: GOM96_13440.
Step 6: 5-Amino-6-(1-D-ribitylamino)uracil + L-3,4-Dihydroxybutan-2-one 4-phosphate => 6,7-Dimethyl-8-(D-ribityl)lumazine. 5-Amino-6-(1-D-ribitylamino)uracil + L-3,4-Dihydroxybutan-2-one 4-phosphate <=> 6,7-Dimethyl-8-(D-ribityl)lumazine + 2 H2O + Orthophosphate (R04457, EC 2.5.1.78). Catalysed by 6,7-dimethyl-8-ribityllumazine synthase: ribE (GOM96_13445).
Step 7: 6,7-Dimethyl-8-(D-ribityl)lumazine => Riboflavin. 2 6,7-Dimethyl-8-(D-ribityl)lumazine <=> Riboflavin + 5-Amino-6-(1-D-ribitylamino)uracil (R00066, EC 2.5.1.9). Catalysed by riboflavin synthase: GOM96_13435.
Step 8: Riboflavin => FMN. ATP + Riboflavin <=> ADP + FMN (R00549, EC 2.7.1.26). Catalysed by riboflavin kinase / FMN adenylyltransferase: ribF (GOM96_13910).
Step 9: FMN => FAD. ATP + FMN <=> Diphosphate + FAD (R00161, EC 2.7.7.2). Catalysed by riboflavin kinase / FMN adenylyltransferase: ribF.

[Further reactions]
* FMN => Riboflavin. FMN + H2O <=> Riboflavin + Orthophosphate (R00548, EC 3.1.3.102). Catalysed by FMN hydrolase / 5-amino-6-(5-phospho-D-ribitylamino)uracil phosphatase: GOM96_12470.
* Reduced FMN => Dimethylbenzimidazole. Reduced FMN + Oxygen <=> Dimethylbenzimidazole + D-Erythrose 4-phosphate + H2O (R09083, EC 1.13.11.79). Catalysed by 5,6-dimethylbenzimidazole synthase: bluB (GOM96_15915).
* Dimethylallyl phosphate + Reduced FMN => Prenylated FMNH2. Dimethylallyl phosphate + Reduced FMN <=> Prenylated FMNH2 + Orthophosphate (R11225, EC 2.5.1.129). Catalysed by flavin prenyltransferase: GOM96_07800.
* FMN => Reduced FMN. Reduced FMN + NADP+ <=> FMN + NADPH + H+ (R05706, EC 1.5.1.38). Catalysed by FMN reductase: ssuE (GOM96_01335).
* Dimethylallyl diphosphate => Dimethylallyl phosphate. Dimethylallyl diphosphate + H2O <=> Dimethylallyl phosphate + Orthophosphate (R12896, EC 3.6.1.-). Catalysed by ADP-ribose diphosphatase: GOM96_08295.

[Modules complete in this genome]
* Riboflavin biosynthesis, plants and bacteria, GTP => riboflavin/FMN/FAD (M00125)
